Organism: Physcomitrium patens
Source: MapMan bin assignment (PLAZA 5.0)

Genes assigned to this bin (1):
- LOC112274799 (uncharacterized LOC112274799)

MapMan bin: Protein translocation > endoplasmic reticulum > co-translational insertion system > SRP (signal recognition particle) complex > component SRP14
Identifier: 23.3.1.1.4
Parent bin: Protein translocation > endoplasmic reticulum > co-translational insertion system > SRP (signal recognition particle) complex
